Pathway: Cell cycle - Caulobacter - Mesorhizobium loti NZP2037
KEGG pathway mln04112
Organism: Mesorhizobium loti NZP2037 (Prokaryotes > Bacteria > Alphaproteobacteria > Mesorhizobium)
Derived from the reference map by orthology, which does not show that the pathway is active here.
Class: Cellular Processes > Cell growth and death

Cell cycle progression of Caulobacter crescentus is implemented by an elaborate transcriptional regulatory network. During the life cycle, Caulobacter divides asymmetrically producing two distinct cell types with specialized development programs. The sessile stalked cell immediately initiates a new round of division cycle, whereas the motile swarmer cell remains in the G1 phase for a defined interval before differentiating into the stalked cell and entering into the S phase. The division process is centered around three master regulator proteins, DnaA, GcrA, and CtrA. DnaA and GcrA together drive the synthesis of proteins needed to complete DNA replication. CtrA controls the transcription of a diverse group of genes, which are required for essential morphological, metabolic, and cell cycle events.

Interactions and regulation (reference wiring, genes placed by orthology)
* A9174_00005 [dnaA] induces expression of A9174_16295 [gcrA]/A9174_33385 [gcrA], A9174_33480 [podJ] and A9174_27085 [dnaB].
* A9174_33480 [podJ] binds A9174_22755 [pleC]/A9174_27600 [pleC].
* A9174_22755 [pleC]/A9174_27600 [pleC] activates A9174_21550 [pleD] by phosphorylation.
* A9174_22755 [pleC]/A9174_27600 [pleC] inhibits A9174_21545 [divK] by dephosphorylation.
* A9174_22755 [pleC]/A9174_27600 [pleC] binds A9174_27795 [divJ].
* A9174_21545 [divK] inhibits A9174_21895 [cckA].
* A9174_21895 [cckA] activates A9174_11025 [chpT] by phosphorylation.
* A9174_11025 [chpT] activates A9174_11015 [ctrA] by phosphorylation.
* A9174_11025 [chpT] inhibits A9174_09685 [cpdR] by phosphorylation.
* A9174_11015 [ctrA] induces expression of A9174_21545 [divK], A9174_18455 [ftsQ], A9174_18465 [ftsZ]/A9174_29365 [ftsZ], A9174_18460 [ftsA], A9174_18430 [ftsW], A9174_18435 [murG], A9174_28340 [ccrM], A9174_08220 [flp] group (A9174_08220 [flp], A9174_12850 [flp], A9174_12855 [flp], A9174_16485 [flp], A9174_33590 [flp]), A9174_21550 [pleD] and A9174_06360 [rcdA].
* A9174_11015 [ctrA] represses expression of A9174_33480 [podJ].
* A9174_27795 [divJ] activates A9174_21545 [divK] and A9174_21550 [pleD] by phosphorylation.
* A9174_16295 [gcrA]/A9174_33385 [gcrA] induces expression of A9174_11015 [ctrA], A9174_33480 [podJ] and A9174_22755 [pleC]/A9174_27600 [pleC].
* A9174_16295 [gcrA]/A9174_33385 [gcrA] represses expression of A9174_27085 [dnaB].
* A9174_25085 [lon] inhibits A9174_28340 [ccrM].
* The complex of A9174_21985 [clpP]/A9174_25095 [clpP] + A9174_25090 [clpX] inhibits A9174_11015 [ctrA].
* The complex of A9174_21985 [clpP]/A9174_25095 [clpP] + A9174_25090 [clpX] inhibits A9174_09685 [cpdR].

Genes
* A9174_25085: endopeptidase La [K01338; EC 3.4.21.53]
* A9174_21985: ATP-dependent Clp protease proteolytic subunit [K01358; EC 3.4.21.92]
* A9174_25095: ATP-dependent Clp endopeptidase, proteolytic subunit ClpP [K01358; EC 3.4.21.92]
* A9174_00005: chromosomal replication initiation protein DnaA [K02313]
* A9174_27085: replicative DNA helicase [K02314; EC 5.6.2.3]
* A9174_21550: PleD family two-component system response regulator [K02488; EC 2.7.7.65]
* A9174_18435: undecaprenyldiphospho-muramoylpentapeptide beta-N-acetylglucosaminyltransferase [K02563; EC 2.4.1.227]
* A9174_08220: pilus assembly protein PilA [K02651]
* A9174_12850: pilin [K02651]
* A9174_12855: pilin [K02651]
* A9174_16485: fimbrial protein [K02651]
* A9174_33590: fimbrial protein [K02651]
* A9174_18465: cell division protein FtsZ [K03531]
* A9174_29365: cell division protein FtsZ [K03531]
* A9174_25090: ATP-dependent protease ATP-binding subunit ClpX [K03544]
* A9174_18430: cell division protein FtsW [K03588; EC 2.4.99.28]
* A9174_18455: cell division protein FtsQ [K03589]
* A9174_18460: cell division protein FtsA [K03590]
* A9174_22755: two-component sensor histidine kinase [K07716; EC 2.7.13.3]
* A9174_27600: PAS domain-containing sensor histidine kinase [K07716; EC 2.7.13.3]
* A9174_27795: PAS domain-containing sensor histidine kinase [K11357; EC 2.7.13.3]
* A9174_21545: two-component system response regulator [K11443]
* A9174_22440: RIP metalloprotease RseP [K11749; EC 3.4.24.-]
* A9174_28340: modification methylase [K13581; EC 2.1.1.72]
* A9174_33480: localization factor PodJL [K13582]
* A9174_16295: GcrA cell cycle regulator [K13583]
* A9174_33385: GcrA cell cycle regulator [K13583]
* A9174_11015: DNA-binding response regulator [K13584]
* A9174_21895: hybrid sensor histidine kinase/response regulator [K13587; EC 2.7.13.3]
* A9174_11025: histidine phosphotransferase [K13588]
* A9174_09685: MFS transporter [K13589]
* A9174_06360: regulator of CtrA degradation [K13592]
